Lipids in Legionella feeleii WO 44C
Subsystem of EMBL GEMs Legionella feeleii WO 44C, a genome-scale metabolic model of Legionella feeleii WO 44C. It holds 6 reactions and 3 genes.
The model file names no subsystems; reactions are grouped by the subsystem or pathway that their identifiers have in BiGG, VMH, KEGG or MetaCyc, so a group may be only a fragment of its pathway.

1. Acetyl CoA C acyltransferase  decanoyl CoA (ACACT5r_1), EC 2.3.1.16
   Acetyl-CoA + Decanoyl CoA ⇌ 3-Oxododecanoyl-CoA + CoA  (cytosol)
   Genes: WP_058447948.1

2. Acetyl CoA C acyltransferase  dodecanoyl CoA (ACACT6r_1)
   Acetyl-CoA + Dodecanoyl CoA n C120CoA ⇌ 3-Oxotetradecanoyl-CoA + CoA  (cytosol)
   Genes: WP_058447948.1

3. Acyl CoA dehydrogenase  2 methylbutnoyl CoA (ACOAD20), EC 1.3.99.2
   O2 + 2 2-Methylbutanoyl-CoA → 2 H2O + 2 Trans-2-Methylbut-2-enoyl-CoA  (cytosol)

4. Acyl CoA dehydrogenase  decanoyl CoA (ACOAD4_1), EC 1.1.1, 1.3.99.3
   NAD+ + Decanoyl CoA ⇌ Trans-Dec-2-enoyl-CoA + H+ + NADH  (cytosol)
   Genes: WP_058443594.1

5. Acyl CoA dehydrogenase  dodecanoyl CoA (ACOAD5_1)
   NAD+ + Dodecanoyl CoA n C120CoA ⇌ H+ + NADH + Trans Dodec 2 enoyl CoA  (cytosol)
   Genes: WP_058443594.1

6. 3 hydroxyacyl CoA dehydrogenase (HACOADr)
   NAD+ + 3-Hydroxy-2-methylpropanoate → H+ + NADH + S Methylmalonate semialdehyde  (cytosol)
   Genes: WP_058447947.1